Organism: Homo sapiens
Evidence: text mining, prediction, high-throughput screens or automatic expansion of pathway diagrams; not curated as such by hand

Text-mined or predicted regulation:
1. Transcription factors without a cited paper, each regulates transcription of [this gene product]: ATF2, CTCFL, E2F5, ETV1, NFATC1, TCF7, ZNF639 [ReMap, DoRothEA confidence D]; CEBPA, E2F4, EGR1, ETS1, FOS, FOXA1, FOXP1, GATA2, HNF4A, MITF, TFAP2C [PAZAR, DoRothEA confidence D]; CTCF [ARACNe-GTEx, ENCODE-proximal, PAZAR, DoRothEA confidence D]; ZNF740 [ARACNe-GTEx, ReMap, DoRothEA confidence C]

Target: ADNP
Identifier: Q9H2P0
Protein name: Activity-dependent neuroprotector homeobox protein